A KEGG organism pathway
Organism: Sinocyclocheilus grahami (golden-line barbel) (Eukaryotes > Animals > Fishes > Cypriniformes) (part 1 of 2)
Genes are placed on KEGG's reference pathway by orthology. The organism may not use every step.

## Interactions and regulation (reference wiring, genes placed by orthology)
* trh/107548739 [TRH] activates trhrb group (trhrb, 107549620 [TRHR], 107551182 [TRHR], 107560053 [TRHR], 107563716 [TRHR], 107583797 [TRHR], 107600665 [TRHR]).
* trhrb group activates gnaq group (gnaq, gnb1a, gnb4a, gnb5a, gnb5b, gng2, gng4, gng7, gng10, gng14, gng13a, gng13b, gngt2b, gngt2a, 107586405 [GNAQ], 107586443 [GNAQ], 107593323 [GNAQ], 107600584 [GNAQ], 107558284 [GNA11], 107600186 [GNA11], 107556222 [GNA14], 107563164 [GNA14], 107596015 [GNA14], 107600597 [GNA14], 107586407 [GNA15], 107586463 [GNA15], 107593360 [GNA15], 107549569 [GNB1], 107587571 [GNB1], 107595416 [GNB1], 107580506 [GNB2], 107596185 [GNB2], 107599221 [GNB2], 107549492 [GNB3], 107549874 [GNB3], 107563025 [GNB3], 107576905 [GNB3], 107550449 [GNB4], 107552407 [GNB4], 107558362 [GNB4], 107550626 [GNB5], 107561150 [GNB5], 107569409 [GNG2], 107548154 [GNG3], 107548155 [GNG3], 107559409 [GNG3], 107560774 [GNG5], 107590457 [GNG5], 107593793 [GNG5], 107594249 [GNG5], 107598549 [GNG5], 107598550 [GNG5], 107548138 [GNG8], 107567170 [GNG8], 107601235 [GNG10], 107551713 [GNG12], 107555383 [GNG12], 107564436 [GNG12], 107590716 [GNG13], 107601259 [GNG13], 107571763 [GNGT2], 107578629 [GNGT2]).
* gnaq group activates plcb2 group (plcb2, plcb1l, plcb1, 107552868 [PLCB], 107552879 [PLCB], 107557900 [PLCB], 107557901 [PLCB], 107564330 [PLCB], 107569311 [PLCB], 107583283 [PLCB]).
* nppa/107602452 [NPPA] activates 107598010 [NPR1] and 107552598 [NPR3].
* 107598010 [NPR1] activates 3',5'-Cyclic GMP.
* 3',5'-Cyclic GMP activates prkg1b group (prkg1b, prkg1a, prkg3, 107586507 [PRKG2], 107599184 [PRKG2], 107602032 [PRKG2]).
* 107552598 [NPR3] activates gnai2b group (gnai2b, gnai1, gnao1a, gnb1a, gnb4a, gnb5a, gnb5b, gng2, gng4, gng7, gng10, gng14, gng13a, gng13b, gngt2b, gngt2a, 107550494 [GNAI], 107551795 [GNAI], 107554950 [GNAI], 107574150 [GNAI], 107581736 [GNAI], 107591822 [GNAI], 107595419 [GNAI], 107585963 [GNAO], 107593163 [GNAO], 107549569 [GNB1], 107587571 [GNB1], 107595416 [GNB1], 107580506 [GNB2], 107596185 [GNB2], 107599221 [GNB2], 107549492 [GNB3], 107549874 [GNB3], 107563025 [GNB3], 107576905 [GNB3], 107550449 [GNB4], 107552407 [GNB4], 107558362 [GNB4], 107550626 [GNB5], 107561150 [GNB5], 107569409 [GNG2], 107548154 [GNG3], 107548155 [GNG3], 107559409 [GNG3], 107560774 [GNG5], 107590457 [GNG5], 107593793 [GNG5], 107594249 [GNG5], 107598549 [GNG5], 107598550 [GNG5], 107548138 [GNG8], 107567170 [GNG8], 107601235 [GNG10], 107551713 [GNG12], 107555383 [GNG12], 107564436 [GNG12], 107590716 [GNG13], 107601259 [GNG13], 107571763 [GNGT2], 107578629 [GNGT2]).
* gnai2b group inhibits adcy1b group (adcy1b, adcy1a, adcy2a, adcy2, adcy3b, adcy3a, adcy6b, adcy8, adcy9a, adcy9, 107559745 [ADCY1], 107568325 [ADCY1], 107568330 [ADCY1], 107595616 [ADCY2], 107572836 [ADCY4], 107555914 [ADCY5], 107596066 [ADCY5], 107568450 [ADCY6], 107594095 [ADCY6], 107601336 [ADCY6], 107551487 [ADCY7], 107554606 [ADCY7], 107549698 [ADCY8], 107557810 [ADCY8], 107592799 [ADCY8], 107594777 [ADCY8], 107603098 [ADCY8], 107553626 [ADCY9], 107566051 [ADCY9]).
* adcy1b group activates 3',5'-Cyclic AMP.
* 3',5'-Cyclic AMP activates prkacba group (prkacba, prkacbb, 107560415 [PKA], 107562862 [PKA], 107573599 [PKA], 107594309 [PKA], 107599301 [PKA], 107602709 [PKA]).
* Urodilatin activates 107552598 [NPR3] and 107598010 [NPR1].
* ghrh/107560430 [GHRH] activates ghrhrl/107590482 [GHRHR].
* ghrhrl/107590482 [GHRHR] activates gnas group (gnas, gnb1a, gnb4a, gnb5a, gnb5b, gng2, gng4, gng7, gng10, gng14, gng13a, gng13b, gngt2b, gngt2a, 107554191 [GNAS], 107549569 [GNB1], 107587571 [GNB1], 107595416 [GNB1], 107580506 [GNB2], 107596185 [GNB2], 107599221 [GNB2], 107549492 [GNB3], 107549874 [GNB3], 107563025 [GNB3], 107576905 [GNB3], 107550449 [GNB4], 107552407 [GNB4], 107558362 [GNB4], 107550626 [GNB5], 107561150 [GNB5], 107569409 [GNG2], 107548154 [GNG3], 107548155 [GNG3], 107559409 [GNG3], 107560774 [GNG5], 107590457 [GNG5], 107593793 [GNG5], 107594249 [GNG5], 107598549 [GNG5], 107598550 [GNG5], 107548138 [GNG8], 107567170 [GNG8], 107601235 [GNG10], 107551713 [GNG12], 107555383 [GNG12], 107564436 [GNG12], 107590716 [GNG13], 107601259 [GNG13], 107571763 [GNGT2], 107578629 [GNGT2]).
* gnas group activates adcy1b group.
* sst2 group (sst2, sst1.2, 107582287 [SST], 107586749 [SST], 107595333 [SST], 107597083 [SST]) activates sstr1a group (sstr1a, sst3b, sstr5, 107558412 [SSTR1], 107589612 [SSTR1], 107597921 [SSTR1], 107572750 [SSTR2], 107574892 [SSTR2], 107595641 [SSTR2], 107602437 [SSTR2], 107551151 [SSTR3], 107558514 [SSTR3], 107561344 [SSTR3], 107579238 [SSTR5], 107598498 [SSTR5]).
* sstr1a group activates gnai2b group.
* gnrh3/107548786 [GNRH]/107595723 [GNRH] activates gnrhr4 group (gnrhr4, gnrhr2, 107567517 [GNRHR], 107591668 [GNRHR], 107593587 [GNRHR], 107596503 [GNRHR]).
* gnrhr4 group activates gnaq group and gnas group.
* ucn1 group (ucn1, 107566996 [CRH], 107586798 [CRH], 107590339 [CRH], 107602635 [CRH], 107602636 [CRH], 107555541 [UCN2_3], 107595855 [UCN2_3]) activates crhr2 group (crhr2, 107582913 [CRHR1], 107585084 [CRHR1], 107593817 [CRHR2]).
* crhr2 group activates gnaq group, gnai2b group and gnas group.
* 107595789 [NPPB]/107602446 [NPPB] activates 107598010 [NPR1] and 107552598 [NPR3].
* nppal group (nppal, 107570460 [NPPC], 107574759 [NPPC], 107602453 [NPPC]) activates npr2/107559735 [NPR2]/107563522 [NPR2] and 107552598 [NPR3].
* npr2/107559735 [NPR2]/107563522 [NPR2] activates 3',5'-Cyclic GMP.
* L-Noradrenaline/L-Adrenaline activates adra1ba group (adra1ba, 107552152 [ADRA1A], 107553034 [ADRA1A], 107560518 [ADRA1A], 107561387 [ADRA1A], 107557042 [ADRA1B], 107586059 [ADRA1B], 107552750 [ADRA1D], 107567044 [ADRA1D]), adra2b group (adra2b, adra2db, 107559550 [ADRA2A], 107602669 [ADRA2A], 107554404 [ADRA2B], 107589016 [ADRA2B], 107602038 [ADRA2B], 107552592 [ADRA2C], 107556512 [ADRA2C], 107556841 [ADRA2C], 107566213 [ADRA2C], 107571248 [ADRA2C]) and adrb1 group (adrb1, adrb2b, adrb3a, 107566002 [ADRB1], 107554461 [ADRB2], 107602576 [ADRB2], 107550948 [ADRB3], 107558126 [ADRB3], 107583447 [ADRB3]).
* adrb1 group activates gnas group and gnai2b group.
* adra2b group activates gnai2b group.
* adra1ba group activates gnaq group.
* hcrt activates hcrtr2.
* hcrtr2 activates gnaq group and gnas group.
* prlhr2a group (prlhr2a, 107558127 [PRLHR], 107563387 [PRLHR], 107565126 [PRLHR], 107566085 [PRLHR], 107583448 [PRLHR], 107592664 [PRLHR], 107594860 [PRLHR]) activates gnaq group and gnai2b group.
* agt/107601848 [AGT] activates agtr1a group (agtr1a, 107550594 [AGTR1], 107557561 [AGTR1], 107576085 [AGTR1], 107588039 [AGTR1]) and 107592269 [AGTR2]/107597233 [AGTR2].
* 107592269 [AGTR2]/107597233 [AGTR2] activates gnai2b group.
* gnai2b group activates nos1/107599638 [NOS1].
* agtr1a group activates gnaq group.
* hamp/107552513 [HAMP] inhibits slc40a1 group (slc40a1, 107565018 [SLC40A1], 107581618 [SLC40A1], 107596717 [SLC40A1]).
* Dopamine activates drd1a group (drd1a, drd5a, 107581908 [DRD1], 107587250 [DRD1], 107598377 [DRD1], 107553791 [DRD5], 107557345 [DRD5], 107562963 [DRD5], 107563851 [DRD5], 107570208 [DRD5], 107583649 [DRD5], 107594998 [DRD5], 107598649 [DRD5]), drd2l group (drd2l, drd2a, 107556418 [DRD2], 107590854 [DRD2], 107600777 [DRD2], 107601683 [DRD2], 107585015 [DRD3], 107591280 [DRD3], 107551439 [DRD4], 107557292 [DRD4], 107561186 [DRD4], 107561434 [DRD4], 107591318 [DRD4], 107600352 [DRD4]) and the complex of 107581908 [DRD1] group (drd1a, 107581908 [DRD1], 107587250 [DRD1], 107598377 [DRD1]) + drd2a group (drd2l, drd2a, 107556418 [DRD2], 107590854 [DRD2], 107600777 [DRD2], 107601683 [DRD2]).
* drd2l group activates gnai2b group.
* drd1a group activates gnas group.
* 107581908 [DRD1] group activates gnaq group.
* 107581908 [DRD1] group binds drd2a group.
* 107591230 [PMCH] activates mchr1a group (mchr1a, mchr1b, 107580882 [MCHR1], 107587893 [MCHR2], 107594908 [MCHR2], 107594951 [MCHR2], 107597140 [MCHR2]).
* mchr1a group activates gnaq group and gnai2b group.
* oxt/107566857 [OXT] activates oxtrb group (oxtrb, oxtra, 107567082 [OXTR], 107577673 [OXTR]).
* oxtrb group activates gnaq group.
* avp/107581163 [AVP] activates avpr1aa group (avpr1aa, 107574231 [AVPR1A], 107581276 [AVPR1A], 107592260 [AVPR1A]) and avpr2ab group (avpr2ab, avpr2l, avpr2aa, 107560910 [AVPR2], 107579128 [AVPR2], 107584469 [AVPR2], 107588672 [AVPR2], 107599421 [AVPR2]).
* avpr2ab group activates gnaq group.
* avpr1aa group activates gnas group.
* igf1 group (igf1, 107590124 [IGF1], 107598996 [IGF1], 107553858 [IGF2], 107562518 [IGF2], 107572879 [IGF2], 107596433 [IGF2]) activates igf1rb/107583745 [IGF1R]/107596941 [IGF1R].
* igf1rb/107583745 [IGF1R]/107596941 [IGF1R] activates irs4b.
* irs4b activates pik3cb group (pik3cb, pik3ca, pik3cd, pik3r3a, pik3r3b, pik3r1, 107551780 [PIK3CA_B_D], 107571432 [PIK3CA_B_D], 107571564 [PIK3CA_B_D], 107598784 [PIK3CA_B_D], 107550618 [PIK3R1_2_3], 107556985 [PIK3R1_2_3], 107586063 [PIK3R1_2_3], 107600587 [PIK3R1_2_3]).
* ins group (ins, 107554113 [INS], 107561280 [INS], 107599231 [INS], 107600181 [INS]) activates insra group (insra, 107558844 [INSR], 107586934 [INSR], 107593049 [INSR]).
* insra group activates irs4b.
* 107586984 [GCG]/107593098 [GCG] activates 107569281 [GCGR] group (107569281 [GCGR], 107572112 [GCGR], 107599297 [GCGR], 107602683 [GCGR]).
* 107569281 [GCGR] group activates gnas group and gnaq group.
* penka group (penka, pdyn, pnocb, 107566229 [PDYN], 107564983 [PNOC], 107583678 [PNOC], 107599078 [PNOC]) activates oprd1a group (oprd1a, oprl1, 107550644 [OPRD1], 107587885 [OPRD1], 107597127 [OPRD1], 107558938 [OPRK1], 107586336 [OPRK1], 107552929 [OPRM1], 107601844 [OPRM1], 107559467 [OPRL1], 107571617 [OPRL1]).
* oprd1a group activates gnaq group and gnai2b group.
* cga/107554217 [TSHB]/107596801 [TSHB] activates 107549347 [TSHR]/107569215 [TSHR].
* 107549347 [TSHR]/107569215 [TSHR] activates gnas group and gnaq group.
* 107582917 [GH]/107585059 [GH]/107590731 [GH] activates ghr group (ghr, 107591690 [GHR], 107599995 [GHR], 107602865 [GHR]).
* ghr group activates jak2a group (jak2a, jak2b, 107567125 [JAK2], 107574844 [JAK2]).
* jak2a group activates 107551841 [STAT5B] group (107551841 [STAT5B], 107556764 [STAT5B], 107560759 [STAT5B], 107568282 [STAT5B]).
* beta-Endorphin activates oprd1a group.
* epob/107560292 [EPO]/107595276 [EPO] activates 107553638 [EPOR]/107553679 [EPOR]/107579361 [EPOR].
* 107553638 [EPOR]/107553679 [EPOR]/107579361 [EPOR] activates jak2a group.
* ghrl/107582823 [GHRL] activates ghsrb group (ghsrb, 107550603 [GHSR], 107572971 [GHSR], 107586567 [GHSR], 107590301 [GHSR]).
* ghsrb group activates gnas group and gnaq group.
* calcr group (calcr, ramp2, 107567974 [CALCR], 107601292 [RAMP2], 107572625 [RAMP3], 107573297 [RAMP3], 107599701 [RAMP3]) activates gnas group.
* fshb/cga/107553068 [FSHB] activates 107582855 [FSHR].
* 107582855 [FSHR] activates gnas group.
* 3',5'-Cyclic AMP activates 107602296 [RAPGEF4].
* lhb/cga activates 107585447 [LHCGR].
* 107585447 [LHCGR] activates gnas group and gnaq group.
* alpha-Melanotropin/beta-Melanotropin/gamma-Melanotropin activates mc1r group (mc1r, 107587907 [MC2R], 107598023 [MC2R], 107556307 [MC3R], 107567405 [MC4R], 107586449 [MC4R], 107552309 [MC5R], 107566557 [MC5R], 107576640 [MC5R], 107587811 [MC5R], 107598022 [MC5R]).
* mc1r group activates gnas group, gnai2b group and gnaq group.
* Corticotropin activates mc1r group.
* cck group (cck, 107551207 [CCK], 107592091 [CCK], 107601665 [CCK]) activates cckar group (cckar, 107549719 [CCKAR], 107551047 [CCKAR], 107556721 [CCKAR], 107588854 [CCKAR], 107602892 [CCKAR]).
* cckar group activates gnaq group and gna12a group (gna12a, gnb1a, gnb4a, gnb5a, gnb5b, gng2, gng4, gng7, gng10, gng14, gng13a, gng13b, gngt2b, gngt2a, 107592501 [GNA12], 107554062 [GNA13], 107584085 [GNA13], 107590387 [GNA13], 107601276 [GNA13], 107549569 [GNB1], 107587571 [GNB1], 107595416 [GNB1], 107580506 [GNB2], 107596185 [GNB2], 107599221 [GNB2], 107549492 [GNB3], 107549874 [GNB3], 107563025 [GNB3], 107576905 [GNB3], 107550449 [GNB4], 107552407 [GNB4], 107558362 [GNB4], 107550626 [GNB5], 107561150 [GNB5], 107569409 [GNG2], 107548154 [GNG3], 107548155 [GNG3], 107559409 [GNG3], 107560774 [GNG5], 107590457 [GNG5], 107593793 [GNG5], 107594249 [GNG5], 107598549 [GNG5], 107598550 [GNG5], 107548138 [GNG8], 107567170 [GNG8], 107601235 [GNG10], 107551713 [GNG12], 107555383 [GNG12], 107564436 [GNG12], 107590716 [GNG13], 107601259 [GNG13], 107571763 [GNGT2], 107578629 [GNGT2]).
* gna12a group activates rhoac group (rhoac, 107549297 [RHOA], 107556503 [RHOA], 107562777 [RHOA], 107569805 [RHOA], 107571578 [RHOA], 107579050 [RHOA], 107591763 [RHOA], 107591788 [RHOA], 107599000 [RHOA], 107603137 [RHOA]).
* gucy2ca/gucy2cb activates 3',5'-Cyclic GMP.
* gipr/107548593 [GIPR] activates gnas group.
* 107577038 [PRL] group (107577038 [PRL], 107582933 [PRL], 107583102 [PRL], 107587154 [PRL]) activates 107584552 [PRLR]/107600937 [PRLR].
* 107584552 [PRLR]/107600937 [PRLR] activates jak2a group.
* jak2a group activates stat3 group (stat3, 107567623 [STAT3], 107551841 [STAT5B], 107556764 [STAT5B], 107560759 [STAT5B], 107568282 [STAT5B]).
* Triiodothyronine activates thrab group (thrab, thraa, thrb, 107556562 [THRA], 107565245 [THRB]).
* vipb group (vipb, 107552401 [VIP], 107585469 [VIP], 107597641 [VIP]) activates ghrhrb group (ghrhrb, ghrhr2, vipr1b, vipr2, 107584993 [VIPR1], 107585408 [VIPR1], 107589827 [VIPR1], 107594637 [VIPR1], 107600267 [VIPR1]).
* ghrhrb group activates gnas group, gnai2b group and gnaq group.
* 107573396 [CALC]/107586036 [CALC]/107593372 [CALC] activates calcr/107567974 [CALCR].
* calcr/107567974 [CALCR] activates gnas group, gnai2b group and gnaq group.
* Triiodothyronine activates itgav group (itgav, itgb3b, 107562103 [ITGAV], 107552441 [ITGB3], 107578913 [ITGB3]).
* itgav group activates plcb2 group and 107558752 [SRC]/107590469 [SRC].
* Thyroxine activates itgav group.
* Calcitonin gene-related peptide 1/Calcitonin gene-related peptide 2 activates calcr/107567974 [CALCR].
* Estradiol-17beta activates esr2a group (esr2a, 107555768 [ESR1], 107556167 [ESR1], 107553222 [ESR2], 107577359 [ESR2], 107602923 [ESR2]) and 107565760 [GPER1]/107579847 [GPER1].
* 107565760 [GPER1]/107579847 [GPER1] activates gnas group.
* esr2a group activates 107558752 [SRC]/107590469 [SRC].
* 107558752 [SRC]/107590469 [SRC] activates pik3cb group.
* smad1 group (smad1, smad5, smad9, 107598763 [SMAD1], 107598346 [SMAD5], 107577799 [SMAD9]) activates smad10b group (smad10b, smad4a, 107550085 [SMAD4], 107557579 [SMAD4], 107563920 [SMAD4], 107570722 [SMAD4], 107594567 [SMAD4], 107597968 [SMAD4]).
* pth1b/pth1a/107577209 [PTH] activates pth1r group (pth1r, 107560533 [PTH1R], 107567871 [PTH1R], 107569183 [PTH1R]).
* pth1r group activates gnaq group and gnas group.
* pthlhb group (pthlhb, 107561228 [PTHLH], 107561237 [PTHLH], 107568710 [PTHLH], 107569755 [PTHLH]) activates pth1r group.
* 107553247 [THPO] activates mpl/107551019 [TPOR].
* mpl/107551019 [TPOR] activates jak2a group.
* lepr/107590662 [LEPR] activates jak2a group.
* appl1 activates stk11.

## Genes
* 107551780: phosphatidylinositol 4,5-bisphosphate 3-kinase catalytic subunit alpha isoform-like [K00922; EC 2.7.1.153]
* pik3cb (107567258): phosphatidylinositol 4,5-bisphosphate 3-kinase catalytic subunit beta isoform-like isoform X1 [K00922; EC 2.7.1.153]
* 107571432: phosphatidylinositol 4,5-bisphosphate 3-kinase catalytic subunit alpha isoform-like [K00922; EC 2.7.1.153]
* 107571564: phosphatidylinositol 4,5-bisphosphate 3-kinase catalytic subunit delta isoform-like [K00922; EC 2.7.1.153]
* pik3ca (107574159): phosphatidylinositol 4,5-bisphosphate 3-kinase catalytic subunit alpha isoform [K00922; EC 2.7.1.153]
* pik3cd (107586517): phosphatidylinositol 4,5-bisphosphate 3-kinase catalytic subunit delta isoform [K00922; EC 2.7.1.153]
* 107598784: phosphatidylinositol 4,5-bisphosphate 3-kinase catalytic subunit beta isoform-like isoform X1 [K00922; EC 2.7.1.153]
* 107577812: type I iodothyronine deiodinase-like [K01562; EC 1.21.99.4]
* dio1 (107585920): type I iodothyronine deiodinase [K01562; EC 1.21.99.4]
* 107550618: phosphoinositide-3-kinase regulatory subunit alpha/beta/delta [K02649]
* 107556985: phosphoinositide-3-kinase regulatory subunit alpha/beta/delta [K02649]
* 107586063: phosphoinositide-3-kinase regulatory subunit alpha/beta/delta [K02649]
* pik3r3a (107593753): phosphoinositide-3-kinase regulatory subunit alpha/beta/delta [K02649]
* pik3r3b (107594617): phosphoinositide-3-kinase regulatory subunit alpha/beta/delta [K02649]
* pik3r1 (107595995): phosphoinositide-3-kinase regulatory subunit alpha/beta/delta [K02649]
* 107600587: phosphoinositide-3-kinase regulatory subunit alpha/beta/delta [K02649]
* 107552152: alpha-1A adrenergic receptor-like [K04135]
* 107553034: alpha-1A adrenergic receptor-like [K04135]
* 107560518: alpha-1A adrenergic receptor-like [K04135]
* 107561387: alpha-1A adrenergic receptor-like [K04135]
* 107557042: alpha-1A adrenergic receptor-like [K04136]
* 107586059: alpha-1A adrenergic receptor-like [K04136]
* adra1ba (107590113): alpha-1A adrenergic receptor-like [K04136]
* 107552750: alpha-1D adrenergic receptor-like [K04137]
* 107567044: alpha-1D adrenergic receptor-like [K04137]
* 107559550: alpha-2A adrenergic receptor [K04138]
* 107602669: alpha-2A adrenergic receptor-like [K04138]
* adra2b (107550971): alpha-2B adrenergic receptor [K04139]
* 107554404: alpha-2B adrenergic receptor-like [K04139]
* 107589016: alpha-2B adrenergic receptor-like [K04139]
* 107602038: alpha-2B adrenergic receptor-like [K04139]
* 107552592: alpha-2C adrenergic receptor [K04140]
* 107556512: alpha-2C adrenergic receptor-like [K04140]
* 107556841: alpha-2 adrenergic receptor-like [K04140]
* 107566213: alpha-2Db adrenergic receptor-like [K04140]
* 107571248: alpha-2 adrenergic receptor [K04140]
* adra2db (107590063): alpha-2Db adrenergic receptor [K04140]
* 107566002: beta-1 adrenergic receptor-like [K04141]
* adrb1 (107581665): beta-1 adrenergic receptor-like [K04141]
* 107554461: beta-2 adrenergic receptor-like [K04142]
* adrb2b (107577063): LOW QUALITY PROTEIN: beta-2 adrenergic receptor-like [K04142]
* 107602576: beta-2 adrenergic receptor-like [K04142]
* 107550948: beta-1 adrenergic receptor-like [K04143]
* 107558126: beta-2 adrenergic receptor-like [K04143]
* adrb3a (107569580): beta-1 adrenergic receptor-like [K04143]
* 107583447: beta-2 adrenergic receptor-like [K04143]
* drd1a (107553333): D(1) dopamine receptor-like [K04144]
* 107581908: D(1)-like dopamine receptor [K04144]
* 107587250: D(1)-like dopamine receptor [K04144]
* 107598377: D(1) dopamine receptor [K04144]
* 107556418: D(2)-like dopamine receptor [K04145]
* drd2l (107565303): D(2)-like dopamine receptor [K04145]
* drd2a (107586233): D(2)-like dopamine receptor [K04145]
* 107590854: uncharacterized protein LOC107590854 [K04145]
* 107600777: D(2)-like dopamine receptor [K04145]
* 107601683: D(2)-like dopamine receptor [K04145]
* 107585015: D(3) dopamine receptor-like [K04146]
* 107591280: D(3) dopamine receptor-like [K04146]
* 107551439: D(4) dopamine receptor-like [K04147]
* 107557292: D(4) dopamine receptor-like [K04147]
* 107561186: D(4) dopamine receptor-like isoform X1 [K04147]
* 107561434: D(4) dopamine receptor-like [K04147]
* 107591318: D(4) dopamine receptor-like [K04147]
* 107600352: D(4) dopamine receptor-like [K04147]
* 107550594: type-1 angiotensin II receptor-like [K04166]
* 107557561: type-1 angiotensin II receptor A-like [K04166]
* 107576085: type-1 angiotensin II receptor A-like [K04166]
* agtr1a (107584999): type-1B angiotensin II receptor-like [K04166]
* 107588039: type-1 angiotensin II receptor A-like [K04166]
* 107592269: type-2 angiotensin II receptor-like isoform X1 [K04167]
* 107597233: type-2 angiotensin II receptor-like [K04167]
* 107549719: cholecystokinin receptor type A-like [K04194]
* 107551047: cholecystokinin receptor-like [K04194]
* 107556721: cholecystokinin receptor-like [K04194]
* 107588854: cholecystokinin receptor-like [K04194]
* cckar (107597869): cholecystokinin receptor type A [K04194]
* 107602892: cholecystokinin receptor-like [K04194]
* mc1r (107550117): melanocyte-stimulating hormone receptor [K04199]
* 107587907: adrenocorticotropic hormone receptor-like [K04200]
* 107598023: adrenocorticotropic hormone receptor-like [K04200]
* 107556307: uncharacterized protein LOC107556307 [K04201]
* 107567405: melanocortin receptor 4 [K04202]
* 107586449: melanocortin receptor 4-like [K04202]
* 107552309: melanocortin receptor 5-like [K04203]
* 107566557: melanocortin receptor 5-like [K04203]
* 107576640: melanocortin receptor 5-like [K04203]
* 107587811: melanocortin receptor 5-like [K04203]
* 107598022: melanocortin receptor 5-like [K04203]
* 107550644: delta-type opioid receptor-like [K04213]
* 107587885: delta-type opioid receptor-like [K04213]
* oprd1a (107595906): delta-type opioid receptor-like isoform X1 [K04213]
* 107597127: delta-type opioid receptor-like [K04213]
* 107558938: delta-type opioid receptor-like [K04214]
* 107586336: delta-type opioid receptor-like [K04214]
* 107552929: delta-type opioid receptor-like isoform X1 [K04215]
* 107601844: mu-type opioid receptor-like isoform X1 [K04215]
* oprl1 (107558228): nociceptin receptor [K04216]
* 107559467: mu-type opioid receptor-like [K04216]
* 107571617: delta-type opioid receptor-like [K04216]
* 107558412: somatostatin receptor type 1-like [K04217]
* sstr1a (107586672): somatostatin receptor type 1-like [K04217]
* 107589612: somatostatin receptor type 1-like [K04217]
* 107597921: somatostatin receptor type 1-like [K04217]
* 107572750: somatostatin receptor type 2-like [K04218]
* 107574892: somatostatin receptor type 2-like [K04218]
* 107595641: somatostatin receptor type 2-like [K04218]
* 107602437: somatostatin receptor type 2-like [K04218]
* 107551151: somatostatin receptor type 5-like [K04219]
* sst3b (107555103): somatostatin receptor type 5-like [K04219]
* 107558514: somatostatin receptor type 5-like [K04219]
* 107561344: somatostatin receptor type 5-like [K04219]
* 107579238: somatostatin receptor type 5-like [K04221]
* sstr5 (107594276): somatostatin receptor type 5-like isoform X1 [K04221]
* 107598498: somatostatin receptor type 5-like isoform X1 [K04221]
* sstr5 (107601569): somatostatin receptor type 5-like [K04221]
* avpr1aa (107549611): arg8-vasotocin receptor-like [K04226]
* 107574231: arg8-vasotocin receptor-like [K04226]
* 107581276: arg8-vasotocin receptor-like [K04226]
* 107592260: arg8-vasotocin receptor [K04226]
* 107560910: vasopressin V2 receptor-like [K04228]
* avpr2ab (107562472): vasopressin V2 receptor-like [K04228]
* 107579128: vasopressin V1b receptor-like [K04228]
* 107584469: oxytocin receptor-like [K04228]
* 107588672: arg8-vasotocin receptor-like [K04228]
* avpr2l (107590222): vasopressin V2 receptor-like [K04228]
* avpr2aa (107591070): vasopressin V2 receptor-like [K04228]
* 107599421: oxytocin receptor-like [K04228]
* oxtrb (107555966): isotocin receptor-like [K04229]
* 107567082: isotocin receptor-like [K04229]
* 107577673: isotocin receptor-like [K04229]
* oxtra (107584509): isotocin receptor [K04229]
* hcrtr2 (107597729): orexin receptor type 2 [K04239]
* 107565760: G-protein coupled estrogen receptor 1-like [K04246]
* 107579847: G-protein coupled estrogen receptor 1 [K04246]
* 107582855: follicle-stimulating hormone receptor-like [K04247]
* 107585447: lutropin-choriogonadotropic hormone receptor-like [K04248]
* 107549347: thyrotropin receptor-like [K04249]
* 107569215: thyrotropin receptor-like [K04249]
* 107567517: gonadotropin-releasing hormone II receptor-like [K04280]
* gnrhr4 (107575089): putative gonadotropin-releasing hormone II receptor [K04280]
* 107591668: gonadotropin-releasing hormone II receptor-like [K04280]
* 107593587: gonadotropin-releasing hormone II receptor-like [K04280]
* 107596503: putative gonadotropin-releasing hormone II receptor [K04280]
* gnrhr2 (107600479): putative gonadotropin-releasing hormone II receptor [K04280]
* 107549620: thyrotropin-releasing hormone receptor-like [K04282]
* 107551182: thyrotropin-releasing hormone receptor-like [K04282]
* 107560053: thyrotropin-releasing hormone receptor-like [K04282]
* 107563716: thyrotropin-releasing hormone receptor-like [K04282]
* 107583797: thyrotropin-releasing hormone receptor-like [K04282]
* trhrb (107592073): LOW QUALITY PROTEIN: thyrotropin-releasing hormone receptor-like [K04282]
* 107600665: thyrotropin-releasing hormone receptor-like [K04282]
* 107550603: growth hormone secretagogue receptor type 1-like [K04284]
* 107572971: growth hormone secretagogue receptor type 1-like [K04284]
* 107586567: growth hormone secretagogue receptor type 1-like [K04284]
* ghsrb (107586810): growth hormone secretagogue receptor type 1-like [K04284]
* 107590301: growth hormone secretagogue receptor type 1-like [K04284]
* 107558127: prolactin-releasing peptide receptor-like [K04314]
* 107563387: prolactin-releasing peptide receptor-like [K04314]
* 107565126: prolactin-releasing peptide receptor-like [K04314]
* 107566085: prolactin-releasing peptide receptor-like [K04314]
* prlhr2a (107569575): prolactin-releasing peptide receptor-like [K04314]
* 107583448: prolactin-releasing peptide receptor-like [K04314]
* 107592664: prolactin-releasing peptide receptor-like [K04314]
* 107594860: prolactin-releasing peptide receptor-like [K04314]
* mchr1a (107561025): melanin-concentrating hormone receptor 1-like [K04320]
* 107580882: melanin-concentrating hormone receptor 1-like [K04320]
* mchr1b (107602308): melanin-concentrating hormone receptor 1-like [K04320]
* 107560415: cAMP-dependent protein kinase catalytic subunit alpha-like [K04345; EC 2.7.11.11]
* 107562862: cAMP-dependent protein kinase catalytic subunit beta isoform X1 [K04345; EC 2.7.11.11]
* 107573599: cAMP-dependent protein kinase catalytic subunit alpha-like [K04345; EC 2.7.11.11]
* prkacba (107592581): cAMP-dependent protein kinase catalytic subunit alpha-like [K04345; EC 2.7.11.11]
* 107594309: cAMP-dependent protein kinase catalytic subunit alpha-like [K04345; EC 2.7.11.11]
* 107599301: cAMP-dependent protein kinase catalytic subunit alpha-like [K04345; EC 2.7.11.11]
* prkacbb (107600310): cAMP-dependent protein kinase catalytic subunit beta isoform X1 [K04345; EC 2.7.11.11]
* 107602709: cAMP-dependent protein kinase catalytic subunit alpha isoform X1 [K04345; EC 2.7.11.11]
* gna12a (107581709): guanine nucleotide-binding protein subunit alpha-12 [K04346]
* 107592501: guanine nucleotide-binding protein subunit alpha-12 [K04346]
* 107551713: guanine nucleotide-binding protein G(I)/G(S)/G(O) subunit gamma-12-like [K04347]
* 107555383: guanine nucleotide-binding protein G(I)/G(S)/G(O) subunit gamma-12-like [K04347]
* 107564436: guanine nucleotide-binding protein G(I)/G(S)/G(O) subunit gamma-12-like [K04347]
* gng14 (107565612): guanine nucleotide-binding protein G(I)/G(S)/G(O) subunit gamma-12-like [K04347]
* 107602296: rap guanine nucleotide exchange factor 4-like [K04351]
* 107567125: tyrosine-protein kinase JAK2-like [K04447; EC 2.7.10.2]
* 107574844: tyrosine-protein kinase JAK2-like [K04447; EC 2.7.10.2]
* jak2a (107575237): LOW QUALITY PROTEIN: tyrosine-protein kinase JAK2 [K04447; EC 2.7.10.2]
* jak2b (107587486): tyrosine-protein kinase JAK2-like [K04447; EC 2.7.10.2]

The pathway described above: Hormone signaling - Sinocyclocheilus grahami (golden-line barbel)
KEGG pathway sgh04081
Class: Environmental Information Processing > Signaling molecules and interaction
